Organism: Elaeis guineensis
Source: PlantRegMap
Method: promoter scan with the factor's binding motif, no further support

Genes with the motif in their promoter (323):
LOC105031949, LOC105032354, LOC105032371, LOC105032425, LOC105032438, LOC105032482, LOC105032529, LOC105032530, LOC105032735, LOC105032855, LOC105032866, LOC105033110, LOC105033151, LOC105033283, LOC105033308, LOC105033335, LOC105033371, LOC105033414, LOC105033505, LOC105033529, LOC105033530, LOC105033536, LOC105033768, LOC105033995, LOC105034000,
LOC105034198, LOC105034449, LOC105034526, LOC105034630, LOC105034764, LOC105034837, LOC105035000, LOC105035118, LOC105035270, LOC105035329, LOC105035345, LOC105035381, LOC105035402, LOC105035405, LOC105035408, LOC105035532, LOC105035579, LOC105035666, LOC105035914, LOC105035917, LOC105036020, LOC105036224, LOC105036242, LOC105036636, LOC105036715,
LOC105036786, LOC105037080, LOC105037471, LOC105037538, LOC105037788, LOC105037981, LOC105038035, LOC105038124, LOC105038405, LOC105038519, LOC105038897, LOC105038996, LOC105039073, LOC105039193, LOC105039266, LOC105039344, LOC105039363, LOC105039368, LOC105039376, LOC105039391, LOC105039584, LOC105039756, LOC105039899, LOC105039983, LOC105040029,
LOC105040257, LOC105040368, LOC105040445, LOC105040524, LOC105040526, LOC105040527, LOC105040618, LOC105040655, LOC105040686, LOC105040732, LOC105040756, LOC105040786, LOC105040903, LOC105040910, LOC105040912, LOC105041067, LOC105041083, LOC105041110, LOC105041112, LOC105041120, LOC105041121, LOC105041211, LOC105041363, LOC105041422, LOC105041447,
LOC105041531, LOC105041627, LOC105041719, LOC105041745, LOC105041772, LOC105041791, LOC105041792, LOC105041840, LOC105041866, LOC105041941, LOC105042050, LOC105042065, LOC105042117, LOC105042375, LOC105042388, LOC105042504, LOC105042546, LOC105042574, LOC105042663, LOC105042767, LOC105042784, LOC105042972, LOC105043231, LOC105043278, LOC105043459,
LOC105043578, LOC105043601, LOC105044566, LOC105044576, LOC105044599, LOC105044742, LOC105044827, LOC105044855, LOC105044938, LOC105044970, LOC105045140, LOC105045231, LOC105045449, LOC105045592, LOC105045631, LOC105045646, LOC105045763, LOC105045906, LOC105045982, LOC105045988, LOC105046003, LOC105046099, LOC105046243, LOC105046279, LOC105046331,
LOC105046610, LOC105046667, LOC105046818, LOC105046866, LOC105046933, LOC105046990, LOC105047055, LOC105047184, LOC105047259, LOC105047263, LOC105047342, LOC105047448, LOC105047461, LOC105047466, LOC105047487, LOC105047526, LOC105047718, LOC105047732, LOC105047865, LOC105047929, LOC105047997, LOC105048021, LOC105048046, LOC105048094, LOC105048104,
LOC105048114, LOC105048192, LOC105048215, LOC105048247, LOC105048291, LOC105048551, LOC105048949, LOC105049119, LOC105049515, LOC105049639, LOC105049836, LOC105049847, LOC105049870, LOC105049911, LOC105050007, LOC105050055, LOC105050146, LOC105050191, LOC105050209, LOC105050595, LOC105050705, LOC105050769, LOC105050782, LOC105050794, LOC105050831,
LOC105050877, LOC105050898, LOC105050917, LOC105051041, LOC105051079, LOC105051227, LOC105051363, LOC105051392, LOC105051732, LOC105051957, LOC105052147, LOC105052202, LOC105052232, LOC105052250, LOC105052305, LOC105052350, LOC105052550, LOC105052594, LOC105052721, LOC105052784, LOC105053163, LOC105053392, LOC105053407, LOC105053462, LOC105053559,
LOC105053592, LOC105053858, LOC105054029, LOC105054088, LOC105054222, LOC105054288, LOC105054309, LOC105054387, LOC105054472, LOC105054582, LOC105054674, LOC105054725, LOC105054755, LOC105054760, LOC105054821, LOC105054843, LOC105054849, LOC105054951, LOC105054955, LOC105055200, LOC105055257, LOC105055264, LOC105055297, LOC105055319, LOC105055324,
LOC105055655, LOC105055737, LOC105055745, LOC105055834, LOC105055874, LOC105055925, LOC105056280, LOC105056322, LOC105056513, LOC105056581, LOC105056783, LOC105056960, LOC105057028, LOC105057097, LOC105057192, LOC105057208, LOC105057218, LOC105057229, LOC105057231, LOC105057368, LOC105057785, LOC105057809, LOC105057824, LOC105057828, LOC105057911,
LOC105058022, LOC105058052, LOC105058172, LOC105058446, LOC105058607, LOC105058678, LOC105058830, LOC105059014, LOC105059097, LOC105059297, LOC105059491, LOC105059559, LOC105059585, LOC105059643, LOC105059729, LOC105059809, LOC105059853, LOC105059983, LOC105060107, LOC105060124, LOC105060167, LOC105060187, LOC105060213, LOC105060222, LOC105060300,
LOC105060303, LOC105060447, LOC105060453, LOC105060477, LOC105060634, LOC105060709, LOC105060766, LOC105060891, LOC105060901, LOC105060952, LOC105061031, LOC105061107, LOC105061155, LOC105061156, LOC105061173, LOC105061214, LOC105061407, LOC105061474, LOC105061558, psbM, TRNAI-AAU, TRNAM-CAU, ycf4

Regulon: LOC105048188 targets
Product: protein SOMBRERO
